# Chad
Organism: Mus musculus (translated from human by orthology)
Evidence: text mining, prediction, high-throughput screens or automatic expansion of pathway diagrams; not curated as such by hand
Identifier: O55226
Protein name: Chondroadherin

Text-mined or predicted regulation:
- Transcription factors without a cited paper, each regulates transcription of Chad: Foxa1 [HOCOMOCO, PAZAR, DoRothEA confidence C]